Methane metabolism in Thermotoga sp. (strain RQ2)
Subsystem of Path2Models BMID000000140437, a genome-scale metabolic model of Thermotoga sp. (strain RQ2). It holds 22 reactions and 39 genes.
The model assigns no subsystems; reactions are grouped by the KEGG pathway of their KEGG reaction, so a group may be only a fragment of its pathway. Arrows are two-way because the pipeline did not curate directions.

1. D-fructose-1,6-bisphosphate D-glyceraldehyde-3-phosphate-lyase (glycerone-phosphate-forming), EC 4.1.2.13
   D-fructofuranose 1,6-bisphosphate(4-) ⇌ D-glyceraldehyde 3-phosphate + glycerone phosphate  (intracellular)
   Genes: TRQ2_0675 or MetaCyc_GH49_693_MONOMER

2. ATP:glycerone phosphotransferase, EC 2.7.1.29
   H(+) + ADP + glycerone phosphate ⇌ ATP + glycerone  (intracellular)

3. ATP:D-fructose-6-phosphate 1-phosphotransferase, EC 2.7.1.11
   H(+) + D-fructofuranose 1,6-bisphosphate(4-) + ADP ⇌ ATP + beta-D-fructofuranose 6-phosphate(2-)  (intracellular)
   Genes: TRQ2_0648 or TRQ2_0739 or MetaCyc_GH49_666_MONOMER or MetaCyc_GH49_757_MONOMER

4. D-Fructose-1,6-bisphosphate 1-phosphohydrolase, EC 3.1.3.11
   H2O + D-fructofuranose 1,6-bisphosphate(4-) ⇌ beta-D-fructofuranose 6-phosphate(2-) + phosphate  (intracellular)
   Genes: TRQ2_0648 or TRQ2_0739

5. 3-Phospho-D-glycerate:NAD+ 2-oxidoreductase, EC 1.1.1.95
   H(+) + NADH(2-) + 3-phospho-hydroxypyruvate ⇌ 3-phospho-D-glycerate + NAD(+)  (intracellular)
   Genes: TRQ2_0606 or TRQ2_1428

6. 2-Phospho-D-glycerate 2,3-phosphomutase, EC 5.4.2.1, 5.4.2.4
   3-phospho-D-glycerate ⇌ 2-phospho-D-glycerate  (intracellular)
   Genes: TRQ2_1050 or TRQ2_1455 or MetaCyc_GH49_1501_MONOMER or MetaCyc_GH49_1083_MONOMER

7. 2-phospho-D-glycerate hydro-lyase (phosphoenolpyruvate-forming), EC 4.2.1.11
   H2O + phosphoenolpyruvate ⇌ 2-phospho-D-glycerate  (intracellular)
   Genes: TRQ2_0050 or MetaCyc_GH49_50_MONOMER

8. ATP:(R)-glycerate 2-phosphotransferase, EC 2.7.1.165, 2.7.1.31
   H(+) + 2-phospho-D-glycerate + ADP ⇌ D-glycerate + ATP  (intracellular)
   Genes: MetaCyc_GH49_1285_MONOMER

9. D-Glycerate:NAD+ 2-oxidoreductase, EC 1.1.1.26, 1.1.1.29, 1.1.1.79, 1.1.1.81
   H(+) + NADH(2-) + 3-hydroxypyruvate ⇌ D-glycerate + NAD(+)  (intracellular)
   Genes: TRQ2_1248

10. (S)-malate:NAD+ oxidoreductase, EC 1.1.1.299, 1.1.1.37, 1.1.1.38
   H(+) + NADH(2-) + oxaloacetate ⇌ NAD(+) + (S)-malate  (intracellular)
   Genes: MetaCyc_GH49_1529_MONOMER

11. (S)-Malate:CoA ligase (ADP-forming), EC 6.2.1.9
   CoA + ATP + (S)-malate ⇌ (S)-malyl-CoA + ADP + phosphate  (intracellular)

12. (3S)-3-carboxy-3-hydroxypropanoyl-CoA glyoxylate-lyase (acetyl-CoA-forming), EC 4.1.3.24
   acetyl-CoA(4-) + glyoxylate ⇌ (S)-malyl-CoA  (intracellular)

13. acetyl-CoA:phosphate acetyltransferase, EC 2.3.1.8
   CoA + acetyl phosphate(2-) ⇌ acetyl-CoA(4-) + phosphate  (intracellular)
   Genes: TRQ2_0556 or MetaCyc_GH49_1732_MONOMER

14. pyruvate:ferredoxin 2-oxidoreductase (CoA-acetylating), EC 1.2.7.-, 1.2.7.1
   H(+) + CO(2) + reduced ferredoxin + acetyl-CoA(4-) ⇌ CoA + oxidized ferredoxin + pyruvate  (intracellular)
   Genes: TRQ2_0927 or TRQ2_0928 or TRQ2_0929 or TRQ2_0930 or TRQ2_0546 or MetaCyc_GH49_544_MONOMER or MetaCyc_GH49_960_MONOMER or MetaCyc_GH49_961_MONOMER or MetaCyc_GH49_1098_MONOMER

15. carbon-monoxide,water:ferredoxin oxidoreductase, EC 1.2.7.4
   CO(2) + reduced ferredoxin ⇌ oxidized ferredoxin + H2O + carbon monoxide(1+)  (intracellular)
   Genes: TRQ2_0538

16. carbon monoxide dehydrogenase/acetyl-CoA synthase (CODH/ACS), EC 1.2.7.4, 1.2.99.2, 2.1.1.245, 2.3.1.-, 2.3.1.169
   H(+) + acetyl-CoA(4-) + 5,6,7,8-tetrahydromethanopterin(3-) ⇌ CoA + 5-methyl-5,6,7,8-tetrahydromethanopterin + carbon monoxide(1+)  (intracellular)
   Genes: TRQ2_0538

17. ATP:pyruvate,water phosphotransferase, EC 2.7.9.2
   H2O + pyruvate + ATP ⇌ 2 H(+) + AMP + phosphoenolpyruvate + phosphate  (intracellular)
   Genes: TRQ2_0740 or MetaCyc_GH49_694_MONOMER

18. ATP:acetate phosphotransferase, EC 2.7.2.1, 2.7.2.15
   acetyl phosphate(2-) + ADP ⇌ acetate + ATP  (intracellular)
   Genes: TRQ2_0674 or MetaCyc_GH49_692_MONOMER

19. (R)-2-phospho-3-sulfolactate phosphohydrolase, EC 3.1.3.71
   (2R)-2-O-phosphonato-3-sulfonatolactate(4-) + H2O ⇌ (R)-3-sulfolactate + phosphate  (intracellular)
   Genes: TRQ2_0129 or MetaCyc_GH49_132_MONOMER

20. 5,10-Methylenetetrahydrofolate:glycine hydroxymethyltransferase, EC 2.1.2.1
   (6R)-5,10-methylenetetrahydrofolate + H2O + glycine ⇌ L-serine + (6S)-5,6,7,8-tetrahydrofolate  (intracellular)
   Genes: TRQ2_0207 or TRQ2_0737 or MetaCyc_GH49_212_MONOMER

21. 5,10-methylenetetrahydromethanopterin:glycine hydroxymethyltransferase, EC 2.1.2.-, 2.1.2.1
   H2O + glycine + 5,10-methylenetetrahydromethanopterin(3-) ⇌ L-serine + 5,6,7,8-tetrahydromethanopterin(3-)  (intracellular)
   Genes: TRQ2_0207

22. L-Serine:glyoxylate aminotransferase, EC 2.6.1.45
   L-serine + glyoxylate ⇌ glycine + 3-hydroxypyruvate  (intracellular)
   Genes: TRQ2_0207 or MetaCyc_GH49_1472_MONOMER